Protein lipoylation via endogenous pathway in Mycobacterium simiae

Class: Protein modification. Proteins placed by automatic annotation (unreviewed entries).

Sub-pathway: protein N(6)-(lipoyl)lysine from octanoyl-[acyl-carrier-protein]
Step 1 of 2: lipoyl(octanoyl) transferase (EC 2.3.1.181). Genes: lipB (B5M45_01590, A0A1X0YFQ4), lipB (F0Q45_00450, A0A5B1BYB8)
  octanoyl-[ACP] + L-lysyl-[protein] = N(6)-octanoyl-L-lysyl-[protein] + holo-[ACP] + H(+) [RHEA:17665]
Step 2 of 2: lipoyl synthase (EC 2.8.1.8). Genes: lipA (B5M45_01595, A0A1X0YFL6), lipA (F0Q45_00445, A0A5B1BTJ7)
  [[Fe-S] cluster scaffold protein carrying a second [4Fe-4S](2+) cluster] + N(6)-octanoyl-L-lysyl-[protein] + 2 oxidized [2Fe-2S]-[ferredoxin] + 2 S-adenosyl-L-methionine + 4 H(+) = [[Fe-S] cluster scaffold protein] + N(6)-[(R)-dihydrolipoyl]-L-lysyl-[protein] + 4 Fe(3+) + 2 hydrogen sulfide + 2 5'-deoxyadenosine + 2 L-methionine + 2 reduced [2Fe-2S]-[ferredoxin] [RHEA:16585]
